microcephaly, short stature, and limb abnormalities
Mus musculus, Rat Genome Database disease ontology annotations

An osteochondrodysplasia that is characterized by intrauterine growth retardation, microcephaly, variable short stature, and limb abnormalities mainly affecting the upper limb and radial ray and that has material basis in homozygous or compound heterozygous mutation in the DONSON gene on chromosome 21q22. Biallelic mutation in the DONSON gene can also cause microcephaly-micromelia syndrome, a more severe disorder that usually results in intrauterine or perinatal death.

Identifier: DOID:0081431
Synonyms: DONSON-related microcephaly-short stature-limb abnormalities spectrum; MISSLA
Parent terms: is a autosomal recessive disease; is a osteochondrodysplasia; is a Musculoskeletal Abnormalities
Evidence codes: ISO sequence orthology

Genes annotated directly (1):
- Donson (downstream neighbor of SON): ISO from OMIM; ISO from ClinVar PMID:25741868
